# TMEM178A
Organism: Homo sapiens
Evidence: text mining, prediction, high-throughput screens or automatic expansion of pathway diagrams; not curated as such by hand
Identifier: Q8NBL3
Protein name: Transmembrane protein 178A

Text-mined or predicted regulation:
1. AR (Androgen receptor) regulates transcription of TMEM178A [HTRIdb, PAZAR, DoRothEA confidence D; PMID 20610535]
2. Transcription factors without a cited paper, each regulates transcription of TMEM178A: CEBPA, CTCF, E2F1, EGR1, ESR1, GATA3, HNF4A, MITF, STAT1, TAL1 [PAZAR, DoRothEA confidence D]; FOXA1, SOX2 [HOCOMOCO, PAZAR, DoRothEA confidence C]; PCGF2, SIX2 [ReMap, DoRothEA confidence D]

Intercellular roles and location: cell surface, intracellular, transmembrane